One subsystem of 2763672.3 (emmamglass/ProbioticsAndWomensHealth), a genome-scale metabolic model of Simiaoa sunii: 5 reactions and 7 genes.
The model file names no subsystems; reactions are grouped by the subsystem or pathway that their identifiers have in BiGG, VMH, KEGG or MetaCyc, so a group may be only a fragment of its pathway.
The model names genes by KEGG entries, such as pstg:E8M01_18255. These are probably homologs, not this organism's own genes.

- Vanillin + H2O + NAD <=> Vanillate + NADH + 2 H+ in the cytosol. vanillin:NAD oxidoreductase (EC 1.2.1.67), encoded by pstg:E8M01_18255 or phr:C6569_00880.
- Benzamide + H2O => Benzoate + NH3 in the cytosol. Acylamide aminohydrolase (EC 3.5.1.4), encoded by lagg:B0E33_10030 or vei:Veis_0353.
- (S)-Mandelate + FMN <=> Benzoylformate + FMNH2 in the cytosol. (S)-2-Hydroxy-2-Phenylacetate:Acceptor 2-Oxidoreductase (EC 1.1.99.31), encoded by bhm:D558_0941.
- 4-Nitrophenyl phosphate + H2O <=> PNP + Phosphate in the cytosol. 4-Nitrophenylphosphatase (EC 3.1.3.1, 3.1.3.2, 3.1.3.41), encoded by cbe:Cbei_2365.
- PNP + NADH + O2 + H+ <=> 4-Nitrocatechol + H2O + NAD in the cytosol. 4-nitrophenol,NADH:oxygen oxidoreductase (2-hydroxylating) (EC 1.14.13.29), encoded by mih:BJP65_03160.

Genes: pstg:E8M01_18255, phr:C6569_00880, lagg:B0E33_10030, vei:Veis_0353, bhm:D558_0941, cbe:Cbei_2365, mih:BJP65_03160

Subsystem: Aminobenzoate degradation